Organism: Marchantia polymorpha
Source: MapMan bin assignment (MapMan store resource 538)

E3 ubiquitin protein ligase (9):
mapoly0007s0190, mapoly0024s0107, mapoly0038s0098, mapoly0044s0071, mapoly0073s0077, mapoly0091s0003, mapoly0106s0034, mapoly0122s0055, mapoly0145s0019

E2 ubiquitin-conjugating protein (1):
mapoly0089s0046

Activator protein (1):
mapoly0003s0303

Activator protein (2):
mapoly0033s0088, mapoly0007s0003

MapMan bin: Cell division > cell cycle organisation > metaphase to anaphase transition > Anaphase-Promoting Complex/Cyclosome (APC/C)-dependent ubiquitination
Identifier: 13.2.4.1
Parent bin: Cell division > cell cycle organisation > metaphase to anaphase transition
Child terms with annotated genes: Cell division > cell cycle organisation > metaphase to anaphase transition > Anaphase-Promoting Complex/Cyclosome (APC/C)-dependent ubiquitination > APC/C E3 ubiquitin protein ligase complex (9); Cell division > cell cycle organisation > metaphase to anaphase transition > Anaphase-Promoting Complex/Cyclosome (APC/C)-dependent ubiquitination > E2 ubiquitin-conjugating protein (1); Cell division > cell cycle organisation > metaphase to anaphase transition > Anaphase-Promoting Complex/Cyclosome (APC/C)-dependent ubiquitination > activator protein (CCS52) (1); Cell division > cell cycle organisation > metaphase to anaphase transition > Anaphase-Promoting Complex/Cyclosome (APC/C)-dependent ubiquitination > activator protein (CDC20) (2)
